# Cytoskeleton organisation > microfilament network > actin polymerisation > formin actin filament elongation factor activities > group-II formin

Organism: Citrus clementina
Source: MapMan bin assignment (PLAZA 5.0)

Genes assigned to this bin (4):
LOC18053738 Ciclev10024009m.g LOC18042489 LOC18034412

Identifier: 20.2.2.6.2
Parent bin: Cytoskeleton organisation > microfilament network > actin polymerisation > formin actin filament elongation factor activities
